EMBL GEMs Haemophilus parasuis SH0165: Arginine and proline metabolism
Organism: Haemophilus parasuis SH0165
16 reactions and 15 genes.
The model file names no subsystems; reactions are grouped by the subsystem or pathway that their identifiers have in BiGG, VMH, KEGG or MetaCyc, so a group may be only a fragment of its pathway.

reaction | equation | compartment | EC | gene rule | PMID
ACODA: Acetylornithine deacetylase | N2-Acetyl-L-ornithine + H2O -> Acetate + Ornithine | cytosol | 3.5.1.16 | WP_005711521.1 | -
OCBT: Ornithine carbamoyltransferase | Carbamoyl phosphate + Ornithine <-> L-Citrulline + H+ + Phosphate | cytosol | 2.1.3.3 | argF | -
ARGSS: Argininosuccinate synthase | L-Aspartate + ATP + L-Citrulline -> AMP + N(omega)-(L-Arginino)succinate + H+ + Diphosphate | cytosol | 6.3.4.5 | argG or WP_012621918.1 | -
ARGSL: Argininosuccinate lyase | N(omega)-(L-Arginino)succinate <-> L-Arginine + Fumarate | cytosol | 4.3.2.1 | argG or WP_012621918.1 | -
ACOTA: Acetylornithine transaminase | N2-Acetyl-L-ornithine + 2-Oxoglutarate <-> N-Acetyl-L-glutamate 5-semialdehyde + L-Glutamate | cytosol | 2.6.1.11 | - | -
NACODA: N-acetylornithine deacetylase | N-Acetyl-L-glutamate 5-semialdehyde + H2O -> Acetate + L-Glutamate 5-semialdehyde | cytosol | - | WP_005711521.1 | -
G5SADs: L-glutamate 5-semialdehyde dehydratase (spontaneous) | L-Glutamate 5-semialdehyde -> 1-Pyrroline-5-carboxylate + H+ + H2O | cytosol | - | none (spontaneous) | -
P5CD: 1-pyrroline-5-carboxylate dehydrogenase | 1-Pyrroline-5-carboxylate + 2 H2O + NAD+ -> L-Glutamate + H+ + NADH | cytosol | 1.5.1.12 | WP_015939731.1 | -
ACGS: N-acetylglutamate synthase | Acetyl-CoA + L-Glutamate -> N-Acetyl-L-glutamate + CoA + H+ | cytosol | 2.3.1.1 | - | -
GLU5K: Glutamate 5-kinase | ATP + L-Glutamate -> ADP + L-Glutamate 5-phosphate | cytosol | 2.7.2.11 | WP_012621865.1 | -
G5SD: Glutamate-5-semialdehyde dehydrogenase | L-Glutamate 5-phosphate + H+ + NADPH -> L-Glutamate 5-semialdehyde + NADP+ + Phosphate | cytosol | 1.2.1.41 | proA | -
P5CR: Pyrroline-5-carboxylate reductase | 1-Pyrroline-5-carboxylate + 2 H+ + NADPH -> NADP+ + L-Proline | cytosol | 1.5.1.2 | WP_012621923.1 | -
PROD2: Proline dehydrogenase | FAD + L-Proline -> 1-Pyrroline-5-carboxylate + FADH2 + H+ | cytosol | 1.5.99.8 | WP_015939731.1 | -
AMPTASEPG: Aminopeptidase (pro-gly) | H2O + L-Prolinylglycine -> Glycine + L-Proline | cytosol | - | WP_010787012.1 or WP_015939773.1 or WP_015940113.1 or WP_041603263.1 | -
CBPS: Carbamoyl-phosphate synthase (glutamine-hydrolysing) | 2 ATP + L-Glutamine + H2O + Bicarbonate -> 2 ADP + Carbamoyl phosphate + L-Glutamate + 2 H+ + Phosphate | cytosol | 6.3.5.5 | WP_010787167.1 or WP_010787168.1 or (WP_010787167.1 and WP_010787168.1) | -
SSALx: Succinate-semialdehyde dehydrogenase (NAD) | H2O + NAD+ + Succinic semialdehyde -> 2 H+ + NADH + Succinate | cytosol | 1.2.1.24 | WP_015939949.1 | -